# Amino sugar and nucleotide sugar metabolism - Paenalcaligenes hominis
KEGG pathway phn00520
Organism: Paenalcaligenes hominis (Prokaryotes > Bacteria > Betaproteobacteria > Paenalcaligenes)
The steps and any description are KEGG's general ones. This genome's genes are matched to them by orthology.
Class: Metabolism > Glycan biosynthesis and metabolism

UDP-MurNAc biosynthesis, anhMurNAc => UDP-MurNAc (module M00996, complete in this genome):
1) 1,6-Anhydro-N-acetyl-beta-muramate => N-Acetylmuramic acid 6-phosphate. ATP + 1,6-Anhydro-N-acetyl-beta-muramate + H2O <=> ADP + N-Acetylmuramic acid 6-phosphate (R12755, EC 2.7.1.170). Catalysed by anhydro-N-acetylmuramic acid kinase: PAEH1_06525.
2) N-Acetylmuramic acid 6-phosphate => N-Acetylmuramate. N-Acetylmuramic acid 6-phosphate + H2O <=> N-Acetylmuramate + Orthophosphate (R11785, EC 3.1.3.105). Catalysed by N-acetyl-D-muramate 6-phosphate phosphatase: PAEH1_04595.
3) N-Acetylmuramate => N-Acetylmuramic acid alpha-1-phosphate. N-Acetylmuramate + ATP <=> N-Acetylmuramic acid alpha-1-phosphate + ADP (R11024, EC 2.7.1.221). Catalysed by N-acetylmuramate 1-kinase: PAEH1_11510.
4) N-Acetylmuramic acid alpha-1-phosphate => UDP-N-acetylmuramate. N-Acetylmuramic acid alpha-1-phosphate + UTP <=> UDP-N-acetylmuramate + Diphosphate (R11025, EC 2.7.7.99). Catalysed by N-acetyl-alpha-D-muramate 1-phosphate uridylyltransferase: PAEH1_11505.

UDP-MurNAc biosynthesis, Fru-6P => UDP-MurNAc (module M00995, partly present):
1) D-Fructose 6-phosphate => D-Glucosamine 6-phosphate. Reaction R00768. No gene is listed for this step.
2) D-Glucosamine 6-phosphate <=> alpha-D-Glucosamine 1-phosphate. alpha-D-Glucosamine 1-phosphate <=> D-Glucosamine 6-phosphate (R02060, EC 5.4.2.10). Catalysed by phosphoglucosamine mutase: PAEH1_11795.
3) alpha-D-Glucosamine 1-phosphate => N-Acetyl-alpha-D-glucosamine 1-phosphate. Reaction R05332. No gene is listed for this step.
4) N-Acetyl-alpha-D-glucosamine 1-phosphate => UDP-N-acetyl-alpha-D-glucosamine. Reaction R00416. No gene is listed for this step.
5) UDP-N-acetyl-alpha-D-glucosamine => UDP-N-acetyl-3-(1-carboxyvinyl)-D-glucosamine. Phosphoenolpyruvate + UDP-N-acetyl-alpha-D-glucosamine <=> UDP-N-acetyl-3-(1-carboxyvinyl)-D-glucosamine + Orthophosphate (R00660, EC 2.5.1.7). Catalysed by UDP-N-acetylglucosamine 1-carboxyvinyltransferase: PAEH1_08850.
6) UDP-N-acetyl-3-(1-carboxyvinyl)-D-glucosamine => UDP-N-acetylmuramate. UDP-N-acetylmuramate + NAD+ <=> UDP-N-acetyl-3-(1-carboxyvinyl)-D-glucosamine + NADH + H+ (R03191, EC 1.3.1.98). Catalysed by UDP-N-acetylmuramate dehydrogenase: PAEH1_05780. Alternatively: UDP-N-acetylmuramate + NADP+ <=> UDP-N-acetyl-3-(1-carboxyvinyl)-D-glucosamine + NADPH + H+ (R03192, EC 1.3.1.98). Catalysed by UDP-N-acetylmuramate dehydrogenase: PAEH1_05780.

Further reactions:
- D-Glucose 1-phosphate <=> UDP-glucose. UTP + D-Glucose 1-phosphate <=> Diphosphate + UDP-glucose (R00289, EC 2.7.7.9). Catalysed by UTP--glucose-1-phosphate uridylyltransferase: PAEH1_03590.
- UDP-glucose => UDP-glucuronate. UDP-glucose + H2O + 2 NAD+ <=> UDP-glucuronate + 2 NADH + 2 H+ (R00286, EC 1.1.1.22). Catalysed by UDPglucose 6-dehydrogenase: PAEH1_03695.
- D-Glucosamine 6-phosphate => D-Fructose 6-phosphate. D-Glucosamine 6-phosphate + H2O <=> D-Fructose 6-phosphate + Ammonia (R00765, EC 3.5.99.6). Catalysed by glucosamine-6-phosphate deaminase: PAEH1_03410.
- UDP-N-acetyl-alpha-D-glucosamine <=> UDP-N-acetyl-D-galactosamine (R00418, EC 5.1.3.7). Catalysed by UDP-N-acetylglucosamine/UDP-N-acetyl-alpha-D-glucosaminouronate 4-epimerase: PAEH1_10860.
- UDP-N-acetyl-alpha-D-glucosamine <=> UDP-N-acetyl-D-mannosamine (R00420, EC 5.1.3.14). Catalysed by UDP-N-acetylglucosamine 2-epimerase (non-hydrolysing): PAEH1_03650.
- N-Acetyl-D-glucosamine => N-Acetyl-alpha-D-glucosamine 1-phosphate. N-Acetyl-D-glucosamine + ATP <=> N-Acetyl-alpha-D-glucosamine 1-phosphate + ADP (R08968, EC 2.7.1.162, 2.7.1.-). Catalysed by N-acetylmuramate 1-kinase: PAEH1_11510.
- Chitobiose => N-Acetyl-D-glucosamine. Chitobiose + H2O <=> 2 N-Acetyl-D-glucosamine (R00022, EC 3.2.1.52). Catalysed by beta-N-acetylhexosaminidase: PAEH1_04410.
- alpha-D-Glucose 6-phosphate <=> beta-D-Fructose 6-phosphate (R02740, EC 5.3.1.9). Catalysed by glucose-6-phosphate isomerase: PAEH1_09290.
- alpha-D-Glucose 6-phosphate <=> D-Fructose 6-phosphate (R13199, EC 5.3.1.9). Catalysed by glucose-6-phosphate isomerase: PAEH1_09290.
- D-Glucose 1-phosphate => dTDP-glucose. dTTP + D-Glucose 1-phosphate <=> Diphosphate + dTDP-glucose (R02328, EC 2.7.7.24). Catalysed by glucose-1-phosphate thymidylyltransferase: PAEH1_07310.
- D-Mannose => D-Mannose 6-phosphate. Protein N(pi)-phospho-L-histidine + D-Mannose <=> Protein histidine + D-Mannose 6-phosphate (R02630, EC 2.7.1.191). Catalysed by mannose PTS system EIIA component: PAEH1_01045.

Modules complete in this genome:
- UDP-MurNAc biosynthesis, anhMurNAc => UDP-MurNAc (M00996)
